Organism: Blastomyces parvus. Proteins placed by automatic annotation (unreviewed entries).

Member: adenylyl-sulfate kinase (EC 2.7.1.25); sulfate adenylyltransferase (EC 2.7.7.4). Genes: MET3 (GX51_00658, A0A2B7XLN1)
  adenosine 5'-phosphosulfate + ATP = 3'-phosphoadenylyl sulfate + ADP + H(+) [RHEA:24152]
  sulfate + ATP + H(+) = adenosine 5'-phosphosulfate + diphosphate [RHEA:18133]

Pathway: sulfate assimilation (sulfur metabolism) in Blastomyces parvus.
